# Nucleotide metabolism > pyrimidines > de novo biosynthesis > dihydroorotate dehydrogenase

Organism: Carpinus fangiana
Source: MapMan bin assignment (PLAZA 5.0)

Genes assigned to this bin (1):
- Cfa008769

Identifier: 6.2.1.4
Parent bin: Nucleotide metabolism > pyrimidines > de novo biosynthesis
